Biotin metabolism in Bacteroides uniformis ERR2221138
Subsystem of AGORA2 Bacteroides uniformis ERR2221138, a genome-scale metabolic model of Bacteroides uniformis ERR2221138, version 2.01. It holds 4 reactions and 6 genes.

- L-alanine + H+ + Pimeloyl-CoA <-> 8-Amino-7-oxononanoate + CO2 + CoA in the cytosol. 8-amino-7-oxononanoate synthase (EC 2.3.1.47), encoded by ERR2221138.contigs.RAST.CDS.657 or ERR2221138.contigs.RAST.CDS.3079.
- 8-Amino-7-oxononanoate + S-Adenosyl-L-methionine <-> S-Adenosyl-4-methylthio-2-oxobutanoate + 7,8-Diaminononanoate in the cytosol. adenosylmethionine-8-amino-7-oxononanoate transaminase (EC 2.6.1.62), encoded by ERR2221138.contigs.RAST.CDS.656.
- ATP + CO2 + 7,8-Diaminononanoate -> ADP + Dethiobiotin + 3 H+ + phosphate in the cytosol. dethiobiotin synthase (EC 6.3.3.3), encoded by ERR2221138.contigs.RAST.CDS.660.
- Holocarboxylase (biotin covalent bound to Lys residue of apoC) + ATP + Bicarbonate -> ADP + Carboxybiotin-carboxyl-carrier protein + H+ + phosphate in the cytosol. biotin-carboxyl-carrier-protein:carbon-dioxide ligase (ADP-forming), encoded by ERR2221138.contigs.RAST.CDS.2822 and unknown genes and ERR2221138.contigs.RAST.CDS.2823.

Genes: ERR2221138.contigs.RAST.CDS.656, ERR2221138.contigs.RAST.CDS.657, ERR2221138.contigs.RAST.CDS.3079, ERR2221138.contigs.RAST.CDS.2822, ERR2221138.contigs.RAST.CDS.2823, ERR2221138.contigs.RAST.CDS.660